# Biosynthesis of siderophore group nonribosomal peptides - Haliangium ochraceum
KEGG pathway hoh01053
Organism: Haliangium ochraceum (Prokaryotes > Bacteria > Myxococcota > Haliangium)
Genes are placed on KEGG's reference pathway by orthology. The organism may not use every step.
Class: Metabolism > Metabolism of terpenoids and polyketides

Reactions:
Chorismate <=> Isochorismate (R01717, EC 5.4.4.2). Catalysed by isochorismate synthase: Hoch_2018; menaquinone-specific isochorismate synthase: Hoch_5716.
Isochorismate => (2S,3S)-2,3-Dihydro-2,3-dihydroxybenzoate. Isochorismate + H2O <=> (2S,3S)-2,3-Dihydro-2,3-dihydroxybenzoate + Pyruvate (R03037, EC 3.3.2.1). Catalysed by bifunctional isochorismate lyase / aryl carrier protein: Hoch_2020.
(2S,3S)-2,3-Dihydro-2,3-dihydroxybenzoate => 2,3-Dihydroxybenzoate. (2S,3S)-2,3-Dihydro-2,3-dihydroxybenzoate + NAD+ <=> 2,3-Dihydroxybenzoate + NADH + H+ (R01505, EC 1.3.1.28). Catalysed by 2,3-dihydro-2,3-dihydroxybenzoate dehydrogenase: Hoch_2022.
2,3-Dihydroxybenzoate => Enterochelin. 6 ATP + 3 2,3-Dihydroxybenzoate + 3 L-Serine <=> Enterochelin + 6 AMP + 6 Diphosphate (R07644, EC 6.3.2.14). Catalysed by bifunctional isochorismate lyase / aryl carrier protein: Hoch_2020; 2,3-dihydroxybenzoate---[aryl-carrier protein] ligase: Hoch_2019.
